phaeogem Undaria pinnatifida: Reactions with no subsystem (part 8 of 10)
Organism: Undaria pinnatifida
1117 reactions and 4205 genes.

reaction | equation | compartment | EC | gene rule | PMID
2.7.13.3-RXN | ATP + a [protein]-L-histidine => ADP + H+ + a [protein]-N-phospho-L-histidine | cytosol | - | (UNPIN0285CG0140) or (UNPIN1023CG0030) or (UNPIN0012CG0510) or (UNPIN0036CG0250 and UNPIN0036CG0260) or (UNPIN1876CG0020 and UNPIN0240CG0330) or (UNPIN0150CG0010) or (UNPIN0245CG0060) or (UNPIN0034CG0270) or (UNPIN0031CG0120) or (UNPIN0841CG0010) or (UNPIN1466CG0040) or (UNPIN0179CG0190) or (UNPIN0036CG0260) or (UNPIN0254CG0120) or (UNPIN0759CG0040) or (UNPIN0335CG0120 and UNPIN1631CG0020) or (UNPIN1631CG0010 and UNPIN0335CG0120 and UNPIN1631CG0020) or (UNPIN0529CG0170) or (UNPIN0032CG0570) | -
RXN-17133 | a [protein]-N-phospho-L-histidine + H2O => a [protein]-L-histidine + phosphate | cytosol | - | UNPIN0092CG0060 | -
RXN-17132 | a [protein]-Nτ-phospho-L-histidine + H2O => phosphate + a [protein]-L-histidine | cytosol | - | UNPIN0092CG0060 | -
RXN-17203 | 3'-phosphoadenylyl-sulfate + a 1-O-alkyl-2-O-acyl-3-O-β-D-galactosyl-sn-glycerol => adenosine 3',5'-bisphosphate + a seminolipid + H+ | cytosol | - | (UNPIN2471CG0010 and UNPIN0240CG0350 and UNPIN2846CG0020) or (UNPIN0072CG0040) or (UNPIN0046CG0230) or (UNPIN0620CG0060) or (UNPIN0454CG0070) or (UNPIN1752CG0010) or (UNPIN2834CG0010 and UNPIN2900CG0010 and UNPIN0381CG0010) or (UNPIN0728CG0080 and UNPIN1162CG0040 and UNPIN0848CG0050 and UNPIN1162CG0020 and UNPIN0572CG0020 and UNPIN1162CG0010) or (UNPIN2900CG0010 and UNPIN0381CG0010) or (UNPIN2420CG0010 and UNPIN0249CG0020 and UNPIN0447CG0020 and UNPIN2514CG0010) or (UNPIN1162CG0030 and UNPIN0728CG0080 and UNPIN1162CG0040 and UNPIN0848CG0050 and UNPIN1162CG0020 and UNPIN0572CG0020 and UNPIN1162CG0010) or (UNPIN0238CG0100) or (UNPIN1162CG0030) or (UNPIN0454CG0070 and UNPIN0620CG0060 and UNPIN2471CG0010 and UNPIN2846CG0020 and UNPIN0240CG0350) or (UNPIN0072CG0030) | -
RXN-17426 | geranylgeranyl bacteriochlorophyllide a + 3 NADPH + 3 H+ => bacteriochlorophyll a + 3 NADP+ | cytosol | - | UNPIN0034CG0070 and UNPIN0588CG0050 | -
RXN-17427 | geranylgeranyl bacteriopheophytin + 3 NADPH + 3 H+ => bacteriopheophytin a + 3 NADP+ | cytosol | - | UNPIN0034CG0070 and UNPIN0588CG0050 | -
RXN-17428 | geranylgeranyl chlorophyll a + 3 NADPH + 3 H+ => chlorophyll a + 3 NADP+ | cytosol | - | UNPIN0034CG0070 and UNPIN0588CG0050 | -
RXN-17483 | geranylgeranyl bacteriochlorophyllide b + 3 NADPH + 3 H+ => bacteriochlorophyll b + 3 NADP+ | cytosol | - | UNPIN0034CG0070 and UNPIN0588CG0050 | -
RXN-17511 | glyoxal + dioxygen + H2O => glyoxylate + hydrogen peroxide + H+ | cytosol | - | (UNPIN0129CG0190) or (UNPIN0191CG0240) or (UNPIN0383CG0100) or (UNPIN0129CG0190 and UNPIN0191CG0240 and UNPIN2030CG0020 and UNPIN0191CG0250 and UNPIN1494CG0040 and UNPIN0107CG0050 and UNPIN0071CG0220) or (UNPIN0191CG0230) or (UNPIN0839CG0040) or (UNPIN0971CG0070) or (UNPIN0191CG0240 and UNPIN2030CG0020) or (UNPIN0662CG0010) or (UNPIN0129CG0190 and UNPIN0071CG0220 and UNPIN1494CG0040) or (UNPIN0107CG0050) or (UNPIN0191CG0250) or (UNPIN2030CG0010 and UNPIN0042CG0010) or (UNPIN0320CG0080) or (UNPIN1206CG0020) or (UNPIN0722CG0050) or (UNPIN1104CG0010) or (UNPIN0199CG0150) or (UNPIN1288CG0010) or (UNPIN1597CG0010) | -
RXN-17573 | a protein that ends with a CaaX sequence + (2E,6E)-farnesyl diphosphate => a farnesylated protein that ends with a CaaX sequence + diphosphate | cytosol | - | (UNPIN0471CG0150) or (UNPIN0175CG0230) or (UNPIN0385CG0040) | -
Ste24 endopeptidase | a farnesylated protein that ends with a CaaX sequence + H2O => a [protein] C-terminal S-farnesyl-L-cysteine + a tripeptide | cytosol | - | (UNPIN0009CG0390) or (UNPIN0494CG0010) | -
2.1.1.100-RXN | S-adenosyl-L-methionine + a [protein] C-terminal S-farnesyl-L-cysteine => a [protein] C-terminal S-farnesyl-L-cysteine methyl ester + S-adenosyl-L-homocysteine | cytosol | - | UNPIN2206CG0030 | -
RXN-8409 | H2O + a [protein] C-terminal S-farnesyl-L-cysteine methyl ester => methanol + a [protein] C-terminal S-farnesyl-L-cysteine + H+ | cytosol | - | UNPIN1746CG0020 and UNPIN2096CG0020 and UNPIN0058CG0440 | -
Hydorogen-peroxide:hydrogen-peroxide oxidoreductase | methanol + hydrogen peroxide => formaldehyde + 2 H2O | cytosol | - | UNPIN0051CG0310 | -
anthraniloyl-CoA:methanol O-anthraniloyltransferase | anthraniloyl-CoA + methanol <=> CoA + O-methyl anthranilate | cytosol | - | UNPIN0002CG0350 | -
nitrilase | 2-hydroxy-2-methylpropanenitrile + 2 H2O <=> 2-hydroxy-2-methylpropanoate + ammonium | cytosol | - | (UNPIN0060CG0310) or (UNPIN1210CG0020) or (UNPIN0060CG0310 and UNPIN0060CG0300) or (UNPIN0060CG0300) | -
RXN-17627 | hydroxyacetone + dioxygen + a reduced [NADPH-hemoprotein reductase] => methylglyoxal + 2 H2O + an oxidized [NADPH-hemoprotein reductase] | cytosol | - | (UNPIN0094CG0180 and UNPIN0094CG0190 and UNPIN0094CG0100) or (UNPIN0094CG0120) or (UNPIN0008CG0460) or (UNPIN3579CG0010) or (UNPIN0051CG0460) or (UNPIN3579CG0010 and UNPIN2116CG0010 and UNPIN0051CG0460) or (UNPIN2116CG0010) or (UNPIN2116CG0010 and UNPIN0051CG0460) or (UNPIN0278CG0190 and UNPIN2757CG0010 and UNPIN0278CG0120 and UNPIN3071CG0010 and UNPIN1450CG0040 and UNPIN1450CG0010 and UNPIN1387CG0020) or (UNPIN0094CG0180 and UNPIN0094CG0100 and UNPIN0094CG0110 and UNPIN0094CG0140 and UNPIN0094CG0190) or (UNPIN0094CG0140 and UNPIN0094CG0110) | -
glyoxalase III | methylglyoxal + H2O => (R)-lactate + H+ | cytosol | - | (UNPIN0245CG0070) or (UNPIN3451CG0010 and UNPIN0193CG0120) or (UNPIN0245CG0060) | -
RXN-17510 | methylglyoxal + dioxygen + H2O => pyruvate + hydrogen peroxide + H+ | cytosol | - | (UNPIN0129CG0190) or (UNPIN0191CG0240) or (UNPIN0383CG0100) or (UNPIN0129CG0190 and UNPIN0191CG0240 and UNPIN2030CG0020 and UNPIN0191CG0250 and UNPIN1494CG0040 and UNPIN0107CG0050 and UNPIN0071CG0220) or (UNPIN0191CG0230) or (UNPIN0971CG0070) or (UNPIN0191CG0240 and UNPIN2030CG0020) or (UNPIN0662CG0010) or (UNPIN0129CG0190 and UNPIN0071CG0220 and UNPIN1494CG0040) or (UNPIN0107CG0050) or (UNPIN0320CG0080) or (UNPIN0722CG0050) or (UNPIN1206CG0020) or (UNPIN1104CG0010) or (UNPIN1288CG0010) or (UNPIN1597CG0010) or (UNPIN0199CG0150) | -
RXN-17629 | methylglyoxal + a [protein]-L-arginine => an Nω-(1-hydroxy-2-oxopropyl)-[protein]-L-arginine | cytosol | - | - | -
RXN-17630 | H2O + an Nω-(1-hydroxy-2-oxopropyl)-[protein]-L-arginine => a [protein]-L-arginine + (R)-lactate + H+ | cytosol | - | (UNPIN0245CG0070) or (UNPIN0245CG0060) | -
ADP-ribosyltransferase | a [protein]-L-arginine + NAD+ => a protein-Nω-(ADP-D-ribosyl)-L-arginine + nicotinamide + H+ | cytosol | - | UNPIN0221CG0100 | -
NAD+:poly(adenosine diphosphate D-ribose)ADP-D-ribosyltransferase | an ADP-D-ribosyl acceptor + NAD+ <=> an ADP-D-ribosyl acceptor + nicotinamide + H+ | cytosol | - | (UNPIN1802CG0020) or (UNPIN2040CG0020 and UNPIN3066CG0010 and UNPIN1073CG0010 and UNPIN0538CG0020) or (UNPIN0133CG0090) or (UNPIN0302CG0010) or (UNPIN0030CG0150) or (UNPIN0484CG0110) or (UNPIN0126CG0280) or (UNPIN0302CG0010 and UNPIN0749CG0010) or (UNPIN0221CG0100) or (UNPIN1239CG0010 and UNPIN1802CG0010) or (UNPIN1168CG0070) or (UNPIN0006CG0700) or (UNPIN0749CG0010) or (UNPIN1802CG0020 and UNPIN1239CG0010 and UNPIN1802CG0010) or (UNPIN0950CG0030 and UNPIN1074CG0010) or (UNPIN0010CG0440) or (UNPIN0007CG0390) or (UNPIN0700CG0050) or (UNPIN0533CG0060 and UNPIN1511CG0030 and UNPIN1511CG0010 and UNPIN0533CG0090) or (UNPIN0019CG0730) or (UNPIN0010CG0430) or (UNPIN1511CG0010 and UNPIN0533CG0060) or (UNPIN0200CG0040) | -
S-Adenosyl-L-methionine:nicotinamide N-methyltransferase | S-adenosyl-L-methionine + nicotinamide => S-adenosyl-L-homocysteine + 1-methylnicotinamide | cytosol | - | (UNPIN0134CG0340) or (UNPIN3333CG0010) or (UNPIN0219CG0130) or (UNPIN2255CG0020) or (UNPIN1044CG0030) or (UNPIN0278CG0050) or (UNPIN0415CG0020) or (UNPIN0013CG0140) or (UNPIN0021CG0660) or (UNPIN0067CG0040) | -
RXN-17120 | 2 S-adenosyl-L-methionine + a [protein]-L-arginine => 2 S-adenosyl-L-homocysteine + a [protein]-Nω,N'ω-dimethyl-L-arginine + 2 H+ | cytosol | - | (UNPIN0003CG0210) or (UNPIN0156CG0150) or (UNPIN0449CG0150) or (UNPIN0003CG0220) or (UNPIN0275CG0130) or (UNPIN0114CG0100) or (UNPIN0198CG0130) | -
RXN-17121 | 2 S-adenosyl-L-methionine + a [protein]-L-arginine => 2 S-adenosyl-L-homocysteine + a [protein]-Nω,Nω-dimethyl-L-arginine + 2 H+ | cytosol | - | (UNPIN1799CG0020) or (UNPIN0003CG0220) or (UNPIN0131CG0140) or (UNPIN0450CG0090) or (UNPIN0970CG0030) or (UNPIN0003CG0210) or (UNPIN0144CG0220) or (UNPIN0045CG0220) or (UNPIN0021CG0670) or (UNPIN0275CG0130) or (UNPIN0436CG0080) or (UNPIN0453CG0010 and UNPIN3362CG0010) | -
RXN-17635 | an Nω-(1-hydroxy-2-oxopropyl)-[protein]-L-arginine => a [protein]-L-lysine-N-2-(4,5-dihydro-4-methyl-1H-imidazol-4,5-diol) + H+ | cytosol | - | - | -
RXN-17636 | a [protein]-L-lysine-N-2-(4,5-dihydro-4-methyl-1H-imidazol-4,5-diol) => a [protein]-L-lysine-N-2-(4,5-dihydro-4-methyl-1H-imidazol-5-one) + H2O | cytosol | - | - | -
RXN-17631 | methylglyoxal + a [protein]-L-lysine => an N6-(1-hydroxy-2-oxopropyl)-[protein]-L-lysine + H+ | cytosol | - | - | -
RXN-17632 | an N6-(1-hydroxy-2-oxopropyl)-[protein]-L-lysine + H2O => a [protein]-L-lysine + (R)-lactate | cytosol | - | (UNPIN0245CG0070) or (UNPIN0245CG0060) | -
2.3.2.13-RXN | a [protein]-L-glutamine + a [protein]-L-lysine => a protein with an N6-(γ-glutamyl)-L-lysine crosslink + ammonium | cytosol | - | (UNPIN0729CG0040) or (UNPIN0398CG0070) or (UNPIN0065CG0220 and UNPIN0398CG0070) or (UNPIN0557CG0100) or (UNPIN0398CG0050 and UNPIN0065CG0220 and UNPIN0398CG0070) | -
RXN-19355 | an [E2 ubiquitin-conjugating enzyme]-S-ubiquitinyl-L-cysteine + a [protein]-L-lysine => an [E2 ubiquitin-conjugating enzyme]-L-cysteine + a [protein]-N6-monoubiquitinyl-L-lysine + H+ | cytosol | - | (UNPIN0003CG0850 and UNPIN3667CG0010) or (UNPIN0005CG0830) or (UNPIN0373CG0180) or (UNPIN0100CG0090) or (UNPIN0003CG0860) or (UNPIN0003CG0850 and UNPIN1155CG0060 and UNPIN3667CG0010) or (UNPIN1155CG0060) or (UNPIN2846CG0010) or (UNPIN0259CG0230) or (UNPIN0024CG0610 and UNPIN0024CG0620) or (UNPIN1064CG0020) or (UNPIN0079CG0380) or (UNPIN0113CG0190) | -
isopeptidase | a [protein]-N6-monoubiquitinyl-L-lysine + H2O => a [protein]-L-lysine + a [ubiquitin] C-terminal glycine | cytosol | - | (UNPIN0596CG0010) or (UNPIN0225CG0030) or (UNPIN0133CG0090) or (UNPIN1020CG0030) or (UNPIN0530CG0050) or (UNPIN1027CG0050) or (UNPIN0222CG0070) or (UNPIN1583CG0010 and UNPIN3176CG0020) or (UNPIN0001CG0530) or (UNPIN0009CG0850) or (UNPIN0085CG0200) or (UNPIN0227CG0150) or (UNPIN0203CG0070) or (UNPIN0071CG0260 and UNPIN2372CG0010) or (UNPIN0069CG0220) or (UNPIN0267CG0050) or (UNPIN0238CG0100) or (UNPIN0448CG0020) or (UNPIN0010CG0150) or (UNPIN0935CG0050) or (UNPIN0046CG0130) or (UNPIN0823CG0050) or (UNPIN0305CG0130) or (UNPIN1443CG0080 and UNPIN1390CG0010 and UNPIN2585CG0030) or (UNPIN0031CG0510) or (UNPIN0020CG0310) or (UNPIN0440CG0110 and UNPIN1438CG0010) or (UNPIN0060CG0110) or (UNPIN0016CG0370) or (UNPIN3588CG0010) or (UNPIN0319CG0010) or (UNPIN0055CG0120) or (UNPIN0440CG0120 and UNPIN1438CG0020) or (UNPIN0384CG0060) or (UNPIN0106CG0220) or (UNPIN0538CG0100) or (UNPIN0063CG0410 and UNPIN0945CG0010) or (UNPIN1017CG0110 and UNPIN1238CG0030 and UNPIN0336CG0040) or (UNPIN0440CG0080) or (UNPIN0270CG0180) or (UNPIN0181CG0040) or (UNPIN0167CG0180) or (UNPIN2690CG0020) or (UNPIN2502CG0010 and UNPIN1127CG0010) or (UNPIN3826CG0020) or (UNPIN0274CG0050) or (UNPIN0122CG0050) or (UNPIN0052CG0250) or (UNPIN2690CG0020 and UNPIN0182CG0150) or (UNPIN0547CG0010) or (UNPIN0111CG0110) or (UNPIN0252CG0240 and UNPIN0829CG0010) or (UNPIN0099CG0170) or (UNPIN0010CG0330) or (UNPIN0448CG0010) or (UNPIN1075CG0010 and UNPIN0351CG0100 and UNPIN1215CG0030 and UNPIN0617CG0060) or (UNPIN0033CG0250) or (UNPIN0066CG0280) or (UNPIN0063CG0400) or (UNPIN1438CG0010 and UNPIN1438CG0020 and UNPIN0440CG0120 and UNPIN0440CG0110 and UNPIN0111CG0110) or (UNPIN0088CG0130) or (UNPIN0616CG0060) or (UNPIN0086CG0330 and UNPIN0147CG0010) or (UNPIN0643CG0110) or (UNPIN0088CG0140) or (UNPIN3826CG0020 and UNPIN1666CG0010 and UNPIN3826CG0010) or (UNPIN0856CG0030 and UNPIN0823CG0050 and UNPIN0856CG0020) or (UNPIN0779CG0010 and UNPIN0203CG0070) or (UNPIN0016CG0370 and UNPIN0046CG0130) or (UNPIN0617CG0060) or (UNPIN0749CG0030) or (UNPIN2151CG0020) or (UNPIN0440CG0110 and UNPIN1438CG0010 and UNPIN0111CG0110) or (UNPIN0161CG0100) or (UNPIN1028CG0060 and UNPIN1986CG0020 and UNPIN0717CG0060) or (UNPIN0825CG0040) or (UNPIN0647CG0010 and UNPIN0005CG0560 and UNPIN1332CG0020 and UNPIN1653CG0020) or (UNPIN0574CG0090) or (UNPIN0214CG0210) or (UNPIN0019CG0060) or (UNPIN0154CG0200) or (UNPIN2506CG0030 and UNPIN1628CG0020) or (UNPIN0081CG0010) or (UNPIN0020CG0350) or (UNPIN0021CG0730) or (UNPIN0058CG0170) or (UNPIN0071CG0230 and UNPIN1494CG0020) or (UNPIN0345CG0130 and UNPIN1190CG0040 and UNPIN1591CG0030) or (UNPIN0005CG0560) or (UNPIN0147CG0010) or (UNPIN0285CG0150) or (UNPIN0345CG0130 and UNPIN0336CG0040 and UNPIN1591CG0030 and UNPIN1075CG0010 and UNPIN0351CG0100 and UNPIN1190CG0040 and UNPIN1215CG0030 and UNPIN1017CG0110 and UNPIN0617CG0060 and UNPIN1238CG0030) or (UNPIN0073CG0440) or (UNPIN0073CG0420) or (UNPIN1027CG0040) | -
D-threitol:NADP+ oxidoreductase | D-threitol + NADP+ <=> D-erythrulose + NADPH + H+ | cytosol | - | (UNPIN2803CG0010) or (UNPIN0074CG0170 and UNPIN0009CG0530) | -
alpha-galactosidase | p-nitrophenyl-α-D-galactopyranoside + H2O => Galactose + 4-nitrophenol + H+ | cytosol | - | (UNPIN0260CG0240) or (UNPIN0598CG0070) or (UNPIN0260CG0250) or (UNPIN0260CG0240 and UNPIN0260CG0250) or (UNPIN0598CG0070 and UNPIN0260CG0240 and UNPIN0260CG0250) | -
RXN-17912 | a [DNA]-(3')-diphospho-(5')-guanosine + H2O => a [DNA]-nucleotide-3'-phosphate + GMP + 2 H+ | cytosol | - | (UNPIN0052CG0070 and UNPIN0052CG0060 and UNPIN0052CG0080) or (UNPIN0052CG0070 and UNPIN0052CG0080) or (UNPIN0052CG0080) or (UNPIN0052CG0070) | -
RXN-17913 | an adenosine-5'-diphospho-5'-[DNA] + H2O => AMP + a 5'-phospho-[DNA] + 2 H+ | cytosol | - | (UNPIN0052CG0070 and UNPIN0052CG0060 and UNPIN0052CG0080) or (UNPIN0052CG0070 and UNPIN0052CG0080) or (UNPIN0052CG0080) or (UNPIN0052CG0070) | -
RXN-17914 | an adenosine-5'-diphospho-5'-(ribonucleotide)-[DNA] + H2O => AMP + a 5'-phospho-(ribonucleotide)-[DNA] + 2 H+ | cytosol | - | (UNPIN0052CG0070 and UNPIN0052CG0080) or (UNPIN0052CG0070 and UNPIN0052CG0060 and UNPIN0052CG0080) or (UNPIN0052CG0080) or (UNPIN0052CG0070) | -
RXN-17915 | guaosine-5'-diphospho-5'-[DNA] + H2O => GMP + a 5'-phospho-[DNA] + 2 H+ | cytosol | - | (UNPIN0052CG0070 and UNPIN0052CG0060 and UNPIN0052CG0080) or (UNPIN0052CG0070 and UNPIN0052CG0080) or (UNPIN0052CG0080) or (UNPIN0052CG0070) | -
RXN-17966 | (R)-mandelonitrile + dioxygen => benzoyl cyanide + hydrogen peroxide | cytosol | - | UNPIN1082CG0020 and UNPIN0093CG0010 | -
RXN-17997 | diphosphate + ADP-D-ribose => ATP + D-ribose 5-phosphate + H+ | cytosol | - | (UNPIN3479CG0020 and UNPIN0295CG0040) or (UNPIN3479CG0030 and UNPIN3479CG0020 and UNPIN0295CG0040) | -
RXN-18031 | carbonic acid <=> hydrogencarbonate + H+ | cytosol | - | - | -
Cyanate aminohydrolase | cyanate + hydrogencarbonate + 3 H+ => ammonium + 2 CO2 | cytosol | - | UNPIN0039CG0250 | -
RXN-18032 | hydrogencarbonate <=> carbonate + H+ | cytosol | - | - | -
rxn07456 | 2 ATP + hydrogencarbonate + ammonia => 2 ADP + phosphate + carbamoyl phosphate + H+ | cytosol | - | (UNPIN0728CG0020) or (UNPIN3077CG0010) or (UNPIN3488CG0010) or (UNPIN0005CG0930) or (UNPIN3488CG0010 and UNPIN0136CG0340 and UNPIN3077CG0010) or (UNPIN0136CG0340 and UNPIN3077CG0010) | -
RXN-17753 | carbamoyl phosphate => cyanate + phosphate + H+ | cytosol | - | - | -
RXN-18196 | a 2-[(ω-methylsulfanyl)alkyl]malate <=> a 3-[(ω-methylsulfanyl)alkyl]malate | cytosol | - | UNPIN0133CG0040 | -
RXN-18211 | 3-ethyl-2-oxosuccinate + H+ => 2-oxovalerate + CO2 | cytosol | - | - | -
RXN-18212 | L-djenkolate + H2O => S-(sulfanylmethyl)-L-cysteine + pyruvate + ammonium | cytosol | - | (UNPIN0139CG0090 and UNPIN1796CG0010) or (UNPIN0138CG0100) or (UNPIN0354CG0010) | -
nitrilase | 2 H2O + 3-phenylpropionitrile => 3-phenylpropanoate + ammonium | cytosol | - | (UNPIN1210CG0020) or (UNPIN0060CG0310) or (UNPIN0060CG0300) or (UNPIN0060CG0310 and UNPIN0060CG0300) | -
RXN-18266 | UDP-α-D-galactose + an N-acetyl-α-D-galactosaminide => a type 3 histo-blood group antigen precursor disaccharide + UDP + H+ | cytosol | - | (UNPIN2148CG0010 and UNPIN2148CG0020 and UNPIN0835CG0010) or (UNPIN2148CG0020) or (UNPIN0031CG0240) or (UNPIN0029CG0280) or (UNPIN2148CG0010 and UNPIN0835CG0010) or (UNPIN0177CG0200) | -
CMP-N-acetylneuraminate:glycano-1,3-(N-acetyl-alpha-D-galactosaminyl)-glycoprotein alpha-2,6-N-acetylneuraminyltransferase | CMP-N-acetyl-β-neuraminate + a type 3 histo-blood group antigen precursor disaccharide => an N-acetyl-α-neuraminyl-(2->3)-β-D-galactosyl-(1->3)-N-acetyl-α-D-galactosaminyl-R + CMP + H+ | cytosol | - | UNPIN0197CG0020 | -
RXN-18357 | a folate + NADPH + H+ => a 7,8-dihydrofolate + NADP+ | cytosol | - | UNPIN0419CG0040 | -
RXN-18364 | (2Z,4Z)-2-chloro-3-hydroxyhexa-2,4-dienedioate <=> 5-chloromaleylacetate | cytosol | - | - | -
RXN-18370 | myristoyl-CoA + L-carnitine <=> O-myristoyl-L-carnitine + CoA | cytosol | - | (UNPIN0557CG0160) or (UNPIN0201CG0230) or (UNPIN0001CG1310) | -
RXN-18371 | decanoyl-CoA + L-carnitine <=> O-decanoyl-L-carnitine + CoA | cytosol | - | (UNPIN0201CG0230) or (UNPIN0557CG0160) or (UNPIN0001CG1310) | -
RXN-18372 | stearoyl-CoA + L-carnitine <=> O-stearoyl-L-carnitine + CoA | cytosol | - | (UNPIN0557CG0160) or (UNPIN0201CG0230) or (UNPIN0001CG1310) | -
RXN-18373 | lauroyl-CoA + L-carnitine <=> O-lauroyl-L-carnitine + CoA | cytosol | - | (UNPIN0557CG0160) or (UNPIN0201CG0230) or (UNPIN0001CG1310) | -
oxidized purine nucleobase lesion DNA N-glycosylase | a 7,8-dihydro-8-oxoguanine in DNA + H2O => 7,8-dihydro-8-oxoguanine + a 5'-phospho-[DNA] + a [DNA]-nucleotide-3'-phosphate + 4-oxo-2-pentenal + 2 H+ | cytosol | - | (UNPIN0354CG0170) or (UNPIN0125CG0210) or (UNPIN0441CG0010 and UNPIN0114CG0010) | -
RXN-18510 | roseoflavin + ATP => roseoflavin 5'-phosphate + ADP + H+ | cytosol | - | (UNPIN0152CG0050 and UNPIN0152CG0060) or (UNPIN0152CG0060) or (UNPIN0152CG0050) or (UNPIN3568CG0010 and UNPIN0020CG0690) | -
RXN-18511 | roseoflavin 5'-phosphate + ATP + H+ => roseoflavin adenine dinucleotide + diphosphate | cytosol | - | (UNPIN0118CG0010) or (UNPIN0231CG0030) or (UNPIN0245CG0230 and UNPIN0118CG0010) or (UNPIN0152CG0050) or (UNPIN3568CG0010 and UNPIN0020CG0690) or (UNPIN0152CG0060) or (UNPIN0152CG0050 and UNPIN0152CG0060) or (UNPIN0245CG0230) | -
RXN-18910 | Man8(GlcNAc)2-[protein] (isomer 8A1,2,3B1,3) + 3 H2O => Man5(GlcNAc)2-[protein] (isomer 5A1,2) + 3 β-D-mannopyranose | cytosol | - | (UNPIN0362CG0060) or (UNPIN0150CG0100) or (UNPIN0335CG0110 and UNPIN3690CG0010 and UNPIN1631CG0030) or (UNPIN0419CG0080) or (UNPIN0049CG0160) or (UNPIN0890CG0030) or (UNPIN0350CG0090) or (UNPIN0335CG0100) or (UNPIN0175CG0210 and UNPIN0175CG0220) or (UNPIN0297CG0230) or (UNPIN0175CG0220) or (UNPIN0175CG0210) or (UNPIN0419CG0100 and UNPIN0335CG0110 and UNPIN3690CG0010 and UNPIN1631CG0030) or (UNPIN0613CG0100) | -
RXN-18911 | Man9GlcNAc2-[protein] (isomer 9A1,2,3B1,2,3) + 4 H2O => Man5(GlcNAc)2-[protein] (isomer 5A1,2) + 4 β-D-mannopyranose | cytosol | - | (UNPIN0362CG0060) or (UNPIN0150CG0100) or (UNPIN0335CG0110 and UNPIN3690CG0010 and UNPIN1631CG0030) or (UNPIN0419CG0080) or (UNPIN0049CG0160) or (UNPIN0890CG0030) or (UNPIN0350CG0090) or (UNPIN0175CG0220) or (UNPIN0335CG0100) or (UNPIN0175CG0210 and UNPIN0175CG0220) or (UNPIN0297CG0230) or (UNPIN0175CG0210) or (UNPIN0419CG0100 and UNPIN0335CG0110 and UNPIN3690CG0010 and UNPIN1631CG0030) or (UNPIN0613CG0100) | -
RXN-18912 | Man9GlcNAc2-[protein] (isomer 9A1,2,3B1,2,3) + H2O => a [protein]-L-aspartate + α-D-Man-(1→2)-α-D-Man-(1→2)-α-D-Man-(1→3)-[α-D-Man-(1→2)-α-D-Man-(1→3)-[α-D-Man-(1→2)-α-D-Man-(1→6)]-α-D-Man-(1→6)]-β-D-Man-(1→4)-β-D-GlcNAc-(1→4)-α-D-glucosaminylamine | cytosol | - | (UNPIN0065CG0230) or (UNPIN0306CG0020) or (UNPIN0180CG0110) or (UNPIN0304CG0120) | -
RXN-18932 | an S-prenyl-L-cysteine + dioxygen + H2O => a polyprenal + hydrogen peroxide + L-cysteine | cytosol | - | UNPIN0253CG0220 | -
RXN-18933 | benzo[a]pyrene-4,5-oxide + H2O => (4R,5R)-benzo[a]pyrene-trans-4,5-dihydrodiol | cytosol | - | (UNPIN0010CG0450 and UNPIN0010CG0480 and UNPIN0010CG0460) or (UNPIN0010CG0450 and UNPIN0010CG0480) or (UNPIN0010CG0460) or (UNPIN0010CG0490) | -
RXN-18934 | H2O + styrene oxide => (1S)-1-phenylethane-1,2-diol | cytosol | - | (UNPIN0010CG0450 and UNPIN0010CG0480 and UNPIN0010CG0460) or (UNPIN0010CG0450 and UNPIN0010CG0480) or (UNPIN0010CG0460) or (UNPIN0010CG0490) | -
RXN-18935 | 2-arachidonoylglycerol + H2O => glycerol + arachidonate + H+ | cytosol | - | UNPIN0903CG0020 | -
RXN-18936 | AZD1979 + H2O => M1 | cytosol | - | (UNPIN0010CG0450 and UNPIN0010CG0480 and UNPIN0010CG0460) or (UNPIN0010CG0450 and UNPIN0010CG0480) or (UNPIN0010CG0460) or (UNPIN0010CG0490) | -
RXN-18998 | L-glutamine + ATP + H2O => N5-phospho-L-glutamine + AMP + phosphate + 2 H+ | cytosol | - | UNPIN1164CG0030 | -
RXN-19236 | a [protein]-L-glutamine + serotonin => a [protein] N6-[(5-hydroxy-1H-indol-3-yl)ethyl]-L-glutamine + ammonium | cytosol | - | (UNPIN0398CG0050 and UNPIN0065CG0220 and UNPIN0398CG0070) or (UNPIN0557CG0100) or (UNPIN0729CG0040) or (UNPIN0398CG0070) or (UNPIN0065CG0220 and UNPIN0398CG0070) | -
RXN-19239 | a thymine-thymine (6-4) photoproduct in DNA + hν => two adjacent thymidines in DNA | cytosol | - | (predicted_Ecto_sp1_M_contig957_17730_1_vs_LG15) or (predicted_S_dermatodea_contig7294_15506_1_vs_LG15) or (predicted_Ec_16_001260_1_vs_LG15) or (predicted_Ecto_sp6_S_contig101_807_1_vs_LG15) or (predicted_P_fluviatile_contig49_10756_1_vs_LG15) or (predicted_F_distichus_contig41655_12061_1_vs_LG15) or (predicted_Ecto_sp2_M_contig274_7528_1_vs_LG15) or (predicted_A_nodosum_M_contig20_2_2_vs_LG15) or (predicted_H_elongata_contig960_16995_1_vs_LG15) or (predicted_Ecto_sp9_F_contig2535_7094_1_vs_LG15) | -
RXN-19240 | a thymine-cytidine (6-4) photoproduct in DNA + hν => adjacent thymidine-2'-deoxycytidine in DNA | cytosol | - | (predicted_Ecto_sp1_M_contig957_17730_1_vs_LG15) or (predicted_S_dermatodea_contig7294_15506_1_vs_LG15) or (predicted_Ec_16_001260_1_vs_LG15) or (predicted_Ecto_sp6_S_contig101_807_1_vs_LG15) or (predicted_P_fluviatile_contig49_10756_1_vs_LG15) or (predicted_F_distichus_contig41655_12061_1_vs_LG15) or (predicted_Ecto_sp2_M_contig274_7528_1_vs_LG15) or (predicted_A_nodosum_M_contig20_2_2_vs_LG15) or (predicted_H_elongata_contig960_16995_1_vs_LG15) or (predicted_Ecto_sp9_F_contig2535_7094_1_vs_LG15) | -
RXN-19241 | a cytosine-cytosine (6-4) photoproduct in DNA + hν => two adjacent 2'-deoxycytidines in DNA | cytosol | - | (predicted_Ecto_sp1_M_contig957_17730_1_vs_LG15) or (predicted_S_dermatodea_contig7294_15506_1_vs_LG15) or (predicted_Ec_16_001260_1_vs_LG15) or (predicted_Ecto_sp6_S_contig101_807_1_vs_LG15) or (predicted_P_fluviatile_contig49_10756_1_vs_LG15) or (predicted_F_distichus_contig41655_12061_1_vs_LG15) or (predicted_Ecto_sp2_M_contig274_7528_1_vs_LG15) or (predicted_A_nodosum_M_contig20_2_2_vs_LG15) or (predicted_H_elongata_contig960_16995_1_vs_LG15) or (predicted_Ecto_sp9_F_contig2535_7094_1_vs_LG15) | -
RXN-19312 | a 2-lysophosphatidylethanolamine + H2O => a carboxylate + sn-glycero-3-phosphoethanolamine + H+ | cytosol | - | UNPIN0167CG0260 | -
RXN-19328 | {[4-({1-[5-(4-methoxyphenyl)-1,3,4-oxadiazole-2-carbonyl]azetidin-3-yl}oxy)phenyl]methyl}(methyl)[(3-methyloxetan-3-yl)methyl]amine + H2O => 2-[({[4-({1-[5-(4-methoxyphenyl)-1,3,4-oxadiazole-2-yl}oxy)phenyl]methyl}(methyl)amino)methyl]-2-methylpropane-1,3-diol | cytosol | - | (UNPIN0010CG0450 and UNPIN0010CG0480 and UNPIN0010CG0460) or (UNPIN0010CG0450 and UNPIN0010CG0480) or (UNPIN0010CG0460) or (UNPIN0010CG0490) | -
RXN-19335 | 2 ATP + 2 cob(II)alamin + a [reduced flavoprotein] => 2 adenosylcobalamin + 2 triphosphate + an [oxidized flavoprotein] + 2 H+ | cytosol | - | UNPIN0579CG0050 | -
RXN-19339 | 2 ATP + 2 cob(II)yrinate a,c-diamide + a [reduced flavoprotein] => 2 H+ + 2 adenosyl-cob(III)yrinate a,c-diamide + 2 triphosphate + an [oxidized flavoprotein] | cytosol | - | UNPIN0579CG0050 | -
RXN-19352 | 1-(4-methoxyphenyl)-N-methyl-N-[(3-methyloxetan-3-yl)methyl]methanamine + H2O => 2-{[(4-methoxybenzyl)(methyl)amino]methyl}-2-methylpropane-1,3-diol | cytosol | - | (UNPIN0010CG0450 and UNPIN0010CG0480 and UNPIN0010CG0460) or (UNPIN0010CG0450 and UNPIN0010CG0480) or (UNPIN0010CG0460) or (UNPIN0010CG0490) | -
RXN-19368 | 2 ATP + 2 cob(II)alamin-[CblC-CblD complex] + a [reduced flavoprotein] + 2 an apo-["base-off/His-on" B12-enzyme] => 2 a holo-["base-off/His-on" B12-enzyme] + 2 triphosphate + an [oxidized flavoprotein] + 2 a [cyanocobalamin reductase CblC] + 2 a [cobalamin trafficking protein CblD] | cytosol | - | UNPIN0579CG0050 | -
RXN-19369 | 2 ATP + 2 cob(II)alamin-[CblC-CblD complex] + a [reduced flavoprotein] + 2 an apo-methylmalonyl-CoA mutase => 2 triphosphate + 2 adenosylcobalamin-[methylmalonyl-CoA mutase] + an [oxidized flavoprotein] + 2 a [cyanocobalamin reductase CblC] + 2 a [cobalamin trafficking protein CblD] | cytosol | - | UNPIN0579CG0050 | -
RXN-19391 | amphetamine + dioxygen + NADPH => N-(1-phenylpropan-2-yl)hydroxylamine + H2O + NADP+ | cytosol | - | (UNPIN2972CG0010 and UNPIN2645CG0020 and UNPIN3748CG0010 and UNPIN1388CG0020 and UNPIN2645CG0010) or (UNPIN0158CG0030) or (UNPIN0106CG0180) or (UNPIN1125CG0050 and UNPIN1969CG0010) or (UNPIN1139CG0020 and UNPIN1021CG0010 and UNPIN1529CG0010) | -
RXN-19392 | N-(1-phenylpropan-2-yl)hydroxylamine + dioxygen + NADPH + H+ => (E)-N-(1-phenylpropan-2-ylidene)hydroxylamine + 2 H2O + NADP+ | cytosol | - | (UNPIN0158CG0030) or (UNPIN0106CG0180) or (UNPIN2972CG0010 and UNPIN2645CG0020 and UNPIN3748CG0010 and UNPIN1388CG0020 and UNPIN2645CG0010) or (UNPIN1125CG0050 and UNPIN1969CG0010) or (UNPIN1139CG0020 and UNPIN1021CG0010 and UNPIN1529CG0010) | -
RXN-19393 | methamphetamine + dioxygen + NADPH => N-methyl-N-[(2S)-1-phenylpropan-2-yl]hydroxylamine + H2O + NADP+ | cytosol | - | (UNPIN2972CG0010 and UNPIN2645CG0020 and UNPIN3748CG0010 and UNPIN1388CG0020 and UNPIN2645CG0010) or (UNPIN0106CG0180) or (UNPIN0158CG0030) or (UNPIN1125CG0050 and UNPIN1969CG0010) or (UNPIN1139CG0020 and UNPIN1021CG0010 and UNPIN1529CG0010) | -
RXN-19394 | N-methyl-N-[(2S)-1-phenylpropan-2-yl]hydroxylamine + dioxygen + NADPH + H+ => (Z)-methyl(oxido)(1-phenylpropan-2-ylidene)azanium + 2 H2O + NADP+ | cytosol | - | (UNPIN2972CG0010 and UNPIN2645CG0020 and UNPIN3748CG0010 and UNPIN1388CG0020 and UNPIN2645CG0010) or (UNPIN0106CG0180) or (UNPIN0158CG0030) or (UNPIN1125CG0050 and UNPIN1969CG0010) or (UNPIN1139CG0020 and UNPIN1021CG0010 and UNPIN1529CG0010) | -
RXN-19504 | cyclic ADP-ribose + H2O => 1-(5-phospho-β-D-ribosyl)-AMP + 3 H+ | cytosol | - | UNPIN0281CG0050 | -
RXN-19547 | felinine + H2O => 3-methyl-3-sulfanylbutan-1-ol + pyruvate + ammonium | cytosol | - | (UNPIN0139CG0090 and UNPIN1796CG0010) or (UNPIN0138CG0100) or (UNPIN0354CG0010) | -
RXN-19550 | S-(1-hydroxyhexan-3-yl)-L-cysteine + H2O => 3-sulfanylhexan-1-ol + pyruvate + ammonium | cytosol | - | (UNPIN0139CG0090 and UNPIN1796CG0010) or (UNPIN0138CG0100) or (UNPIN0354CG0010) | -
RXN-19552 | S-(4-hydroxy-3-methylbutan-2-yl)-L-cysteine + H2O => 2-methyl-3-sulfanylbutan-1-ol + pyruvate + ammonium | cytosol | - | (UNPIN0139CG0090 and UNPIN1796CG0010) or (UNPIN0138CG0100) or (UNPIN0354CG0010) | -
RXN-19554 | S-(5-hydroxypentan-3-yl)-L-cysteine + H2O => 3-sulfanylpentan-1-ol + pyruvate + ammonium | cytosol | - | (UNPIN0139CG0090 and UNPIN1796CG0010) or (UNPIN0138CG0100) or (UNPIN0354CG0010) | -
RXN-19556 | S-(4-hydroxy-2-methylpentan-2-yl)-L-cysteine + H2O => 4-methyl-4-sulfanylpentan-2-ol + ammonium + pyruvate | cytosol | - | (UNPIN0139CG0090 and UNPIN1796CG0010) or (UNPIN0138CG0100) or (UNPIN0354CG0010) | -
RXN-19558 | S-(4-oxo-2-methylpentan-2-yl)-L-cysteine + H2O => pyruvate + ammonium + 4-methyl-4-sulfanylpentan-2-one | cytosol | - | (UNPIN0139CG0090 and UNPIN1796CG0010) or (UNPIN0138CG0100) or (UNPIN0354CG0010) | -
RXN-19560 | S-benzyl-L-cysteine + H2O => benzyl thiol + pyruvate + ammonium | cytosol | - | (UNPIN0139CG0090 and UNPIN1796CG0010) or (UNPIN0138CG0100) or (UNPIN0354CG0010) | -
RXN-19562 | H2O + S-ethyl-L-cysteine => ethanethiol + pyruvate + ammonium | cytosol | - | (UNPIN0139CG0090 and UNPIN1796CG0010) or (UNPIN0138CG0100) or (UNPIN0354CG0010) | -
RXN-19583 | S-fenclorimyl-L-cysteine + H2O => 6-chloro-2-phenyl-4-sulfanylpyrimidine + pyruvate + ammonium | cytosol | - | (UNPIN0139CG0090 and UNPIN1796CG0010) or (UNPIN0138CG0100) or (UNPIN0354CG0010) | -
RXN-19609 | 2,2-dichloroacetate + H2O => glyoxylate + 2 chloride + 2 H+ | cytosol | - | (UNPIN1399CG0030 and UNPIN0333CG0030 and UNPIN1455CG0020 and UNPIN0333CG0050 and UNPIN1399CG0010 and UNPIN0333CG0090 and UNPIN0893CG0020 and UNPIN0333CG0040 and UNPIN0893CG0030 and UNPIN0333CG0020 and UNPIN1399CG0020) or (UNPIN0050CG0680) or (UNPIN0052CG0360) or (UNPIN0132CG0060) or (UNPIN0167CG0120) or (UNPIN0082CG0110) or (UNPIN0390CG0010 and UNPIN0705CG0030) or (UNPIN0260CG0040) or (UNPIN2027CG0020) or (UNPIN0298CG0090) or (UNPIN0049CG0260) or (UNPIN0318CG0180) or (UNPIN0886CG0040) or (UNPIN0390CG0030 and UNPIN0705CG0020 and UNPIN0390CG0010 and UNPIN0705CG0030) or (UNPIN2027CG0020 and UNPIN0179CG0250) or (UNPIN1003CG0030 and UNPIN1458CG0030 and UNPIN1003CG0040) or (UNPIN0280CG0190) or (UNPIN0397CG0040) or (UNPIN1528CG0060) or (UNPIN1528CG0060 and UNPIN2015CG0010) or (UNPIN0131CG0280 and UNPIN0131CG0200 and UNPIN0131CG0230 and UNPIN0131CG0260 and UNPIN0131CG0210) or (UNPIN0333CG0050) or (UNPIN0525CG0020 and UNPIN0525CG0080 and UNPIN0525CG0030) or (UNPIN0525CG0020 and UNPIN0922CG0020 and UNPIN0525CG0080 and UNPIN0525CG0030) or (UNPIN1915CG0010) or (UNPIN0390CG0030 and UNPIN0705CG0020) or (UNPIN0131CG0280) or (UNPIN0131CG0260) or (UNPIN1399CG0030 and UNPIN0333CG0030) or (UNPIN0922CG0020) or (UNPIN0131CG0210 and UNPIN0131CG0200) or (UNPIN0348CG0070) or (UNPIN0893CG0030 and UNPIN0333CG0020 and UNPIN1455CG0020) or (UNPIN0002CG0280) or (UNPIN0969CG0120 and UNPIN2187CG0020 and UNPIN2315CG0020) or (UNPIN0068CG0420) or (UNPIN2015CG0010) or (UNPIN1399CG0030 and UNPIN0333CG0030 and UNPIN1455CG0020 and UNPIN0333CG0050 and UNPIN1399CG0010 and UNPIN0333CG0090 and UNPIN0893CG0020 and UNPIN0333CG0060 and UNPIN0333CG0040 and UNPIN0893CG0030 and UNPIN0893CG0010 and UNPIN0333CG0020 and UNPIN0131CG0250 and UNPIN1399CG0020) or (UNPIN0179CG0250) or (UNPIN1915CG0010 and UNPIN0859CG0080) or (UNPIN2027CG0030) or (UNPIN3811CG0010 and UNPIN0224CG0010 and UNPIN0102CG0080 and UNPIN0371CG0030 and UNPIN0359CG0090 and UNPIN3623CG0010 and UNPIN3871CG0010 and UNPIN0776CG0060 and UNPIN1255CG0010 and UNPIN1874CG0010 and UNPIN0570CG0070 and UNPIN0110CG0270 and UNPIN0824CG0040 and UNPIN1225CG0050 and UNPIN1058CG0030 and UNPIN0796CG0020 and UNPIN2017CG0010 and UNPIN0608CG0090 and UNPIN0102CG0150 and UNPIN3713CG0010 and UNPIN1296CG0010 and UNPIN0859CG0030 and UNPIN0115CG0010 and UNPIN0371CG0020 and UNPIN1235CG0010) or (UNPIN0893CG0030 and UNPIN0333CG0020 and UNPIN1455CG0020 and UNPIN0893CG0020) or (UNPIN0131CG0230) or (UNPIN0922CG0020 and UNPIN0525CG0080 and UNPIN0525CG0020 and UNPIN0131CG0200 and UNPIN0131CG0280 and UNPIN0525CG0030 and UNPIN0131CG0230 and UNPIN0318CG0180 and UNPIN0131CG0260 and UNPIN0131CG0210) or (UNPIN0091CG0130) | -
RXN-19641 | tryptamine + secologanate => (3αS,21S)-strictosidinate + H2O | cytosol | - | UNPIN0003CG0370 | -
RXN-19726 | a glycyl-[tRNAAla] + H2O => glycine + a tRNAAla + H+ | cytosol | - | UNPIN0585CG0100 | -
RXN-19727 | a D-tyrosyl-[tRNATyr] + H2O => D-tyrosine + a tRNATyr + H+ | cytosol | - | UNPIN0585CG0100 | -
RXN-19728 | a D-aspartyl-[tRNAasp] + H2O => D-aspartate + tRNAasp + H+ | cytosol | - | UNPIN0585CG0100 | -
RXN-19729 | a D-tryptophanyl-[tRNATrp] + H2O => a tRNATrp + H+ + D-tryptophan | cytosol | - | UNPIN0585CG0100 | -
D-tryptophan:oxygen 2,3-oxidoreductase (decyclizing) | D-tryptophan + dioxygen => N-formyl-D-kynurenine | cytosol | - | UNPIN0275CG0040 | -
malate dehydrogenase (decarboxylating) (NAD+) | (S)-malate + NAD+ => pyruvate + CO2 + NADH | cytosol | - | UNPIN0284CG0270 | -
RXN-19758 | an α(1,5)-L-arabinan with α(1,2) and α(1,3) branching + H2O => an α(1,5)-L-arabinan with α(1,3) branching + α-L-arabinofuranose | cytosol | - | UNPIN0126CG0250 | -
RXN-19757 | an α(1,5)-L-arabinan with α(1,3) branching + H2O => an α(1,5)-L-arabinan + α-L-arabinofuranose | cytosol | - | UNPIN0126CG0250 | -
alpha-L-arabinan arabinofuranohydrolase | an α(1,5)-L-arabinan + H2O => α-L-arabinofuranose + an α(1,5)-L-arabinan | cytosol | - | UNPIN0126CG0250 | -
beta-galactosidase | p-nitrophenyl-β-D-galactoside + H2O => 4-nitrophenol + Galactose + H+ | cytosol | - | (UNPIN0509CG0160 and UNPIN2140CG0010 and UNPIN0509CG0190) or (UNPIN1614CG0030) or (UNPIN2140CG0010 and UNPIN0509CG0190) or (UNPIN0509CG0160) or (UNPIN2782CG0010) or (UNPIN1614CG0030 and UNPIN2782CG0010) or (UNPIN0509CG0170 and UNPIN0509CG0200 and UNPIN2140CG0010 and UNPIN0509CG0160 and UNPIN0509CG0190) or (UNPIN0337CG0030) | -
RXN-19769 | p-nitrophenyl-α-L-arabinofuranoside + H2O => 4-nitrophenol + α-L-arabinofuranose + H+ | cytosol | - | UNPIN0126CG0250 | -
ATP:sedoheptulose 7-phosphate | ATP + D-sedoheptulose => ADP + D-sedoheptulose 1-phosphate + H+ | cytosol | - | (UNPIN0235CG0180) or (UNPIN0018CG0360) or (UNPIN0373CG0240) or (UNPIN0021CG0660) | -
RXN-19921 | 2''-O-acetyl-ADP-ribose <=> 3''-O-acetyl-ADP-ribose | cytosol | - | - | -
vitamin-K-epoxide reductase (warfarin-insensitive) | L-dithiothreitol + vitamin K 2,3-epoxide => oxidized dithiothreitol + 2-hydroxy-2-methyl-3-phytyl-2,3-dihydronaphthoquinone | cytosol | - | UNPIN3443CG0010 and UNPIN2949CG0010 and UNPIN0391CG0180 | -
RXN-19940 | a [peptide] with a C-terminal L-lysine + H2O => a peptide + L-lysine | cytosol | - | (UNPIN1776CG0010 and UNPIN0751CG0020) or (UNPIN1878CG0010 and UNPIN1325CG0030) or (UNPIN0509CG0070) or (UNPIN0751CG0030 and UNPIN0751CG0050 and UNPIN0740CG0030 and UNPIN1325CG0020 and UNPIN1878CG0020) or (UNPIN0709CG0040 and UNPIN1776CG0020 and UNPIN1325CG0040 and UNPIN0751CG0040 and UNPIN2657CG0010 and UNPIN0751CG0010) or (UNPIN0136CG0110) or (UNPIN0088CG0310) or (UNPIN0136CG0120 and UNPIN0136CG0140) or (UNPIN0740CG0020) or (UNPIN2657CG0020) or (UNPIN0709CG0040 and UNPIN2657CG0020 and UNPIN0081CG0210 and UNPIN0751CG0050 and UNPIN0698CG0050 and UNPIN0740CG0020 and UNPIN0751CG0010 and UNPIN0740CG0030 and UNPIN1776CG0020 and UNPIN1325CG0020 and UNPIN1878CG0010 and UNPIN2657CG0010 and UNPIN1776CG0010 and UNPIN0751CG0030 and UNPIN1325CG0040 and UNPIN1325CG0030 and UNPIN0751CG0040 and UNPIN1878CG0020 and UNPIN0751CG0020) or (UNPIN0698CG0050) or (UNPIN0136CG0100) or (UNPIN1325CG0030 and UNPIN1878CG0010 and UNPIN2657CG0020) or (UNPIN0709CG0040 and UNPIN1776CG0020 and UNPIN1325CG0040 and UNPIN0751CG0040 and UNPIN2657CG0010 and UNPIN0751CG0010 and UNPIN0081CG0210) or (UNPIN0751CG0040 and UNPIN2657CG0010) or (UNPIN1878CG0020 and UNPIN0709CG0040 and UNPIN0751CG0030 and UNPIN0740CG0030 and UNPIN0751CG0050 and UNPIN1776CG0020 and UNPIN1325CG0020 and UNPIN1325CG0040 and UNPIN1325CG0030 and UNPIN1878CG0010 and UNPIN0751CG0040 and UNPIN0698CG0050 and UNPIN2657CG0010 and UNPIN0751CG0010 and UNPIN2657CG0020 and UNPIN0081CG0210) or (UNPIN0081CG0210) or (UNPIN0751CG0030 and UNPIN0751CG0050 and UNPIN0740CG0030 and UNPIN1325CG0020 and UNPIN1325CG0030 and UNPIN1878CG0010 and UNPIN0698CG0050 and UNPIN1878CG0020 and UNPIN2657CG0020) or (UNPIN1776CG0020 and UNPIN0751CG0010) | -